Organism: Lacticaseibacillus thailandensis DSM 22698 = JCM 13996. Proteins placed by automatic annotation (unreviewed entries).

Sub-pathway: XMP from xanthine
Step 1 of 1: xanthine phosphoribosyltransferase (EC 2.4.2.22). Genes: xpt (FD19_GL000108, A0A0R2C8E2)
  XMP + diphosphate = xanthine + 5-phospho-alpha-D-ribose 1-diphosphate [RHEA:10800]

Pathway: XMP biosynthesis via salvage pathway (purine metabolism) in Lacticaseibacillus thailandensis DSM 22698 = JCM 13996.
